A KEGG organism pathway
Organism: Halorhodospira halochloris (Prokaryotes > Bacteria > other Gammaproteobacteria > Halorhodospira)
Projected from a reference pathway through KEGG orthologs, so not all of it need apply to this organism.

[Reactions]
- Benzoyl phosphate => Benzoate. Benzoyl phosphate + H2O <=> Benzoate + Orthophosphate (R01421, EC 3.6.1.7). Catalysed by acylphosphatase: acyP (HH1059_04790).
- Phenol => 4-Hydroxybenzoate. 4-Hydroxybenzoate <=> Phenol + CO2 (R01238, EC 4.1.1.61). Catalysed by flavin prenyltransferase: ubiX (HH1059_17130).

Name of this pathway: Aminobenzoate degradation - Halorhodospira halochloris
KEGG pathway hhk00627
Class: Metabolism > Xenobiotics biodegradation and metabolism
